Organism: Terribacillus aidingensis. Proteins placed by automatic annotation (unreviewed entries).

Sub-pathway: spermidine from putrescine
Step 1 of 1: spermidine synthase (EC 2.5.1.16). Genes: speE (SAMN05421503_0638, A0A285N506), speE (SAMN05421503_0464, A0A285N7Z8)
  S-adenosyl 3-(methylsulfanyl)propylamine + putrescine = S-methyl-5'-thioadenosine + spermidine + H(+) [RHEA:12721]

Pathway: spermidine biosynthesis (amine and polyamine biosynthesis) in Terribacillus aidingensis.
